A KEGG organism pathway
Organism: Tepidimonas taiwanensis (Prokaryotes > Bacteria > Betaproteobacteria > Tepidimonas)
The steps and any description are KEGG's general ones. This genome's genes are matched to them by orthology.

Reaction sequence 1:
1) L-Valine <=> 3-Methyl-2-oxobutanoic acid. L-Valine + 2-Oxoglutarate <=> 3-Methyl-2-oxobutanoic acid + L-Glutamate (R01214, EC 2.6.1.42). Catalysed by branched-chain amino acid aminotransferase: LCC91_07410.
2) 3-Methyl-2-oxobutanoic acid => 2-Dehydropantoate. 5,10-Methylenetetrahydrofolate + 3-Methyl-2-oxobutanoic acid + H2O <=> Tetrahydrofolate + 2-Dehydropantoate (R01226, EC 2.1.2.11). Catalysed by 3-methyl-2-oxobutanoate hydroxymethyltransferase: panB (LCC91_07170).
3) 2-Dehydropantoate <=> (R)-Pantoate. (R)-Pantoate + NADP+ <=> 2-Dehydropantoate + NADPH + H+ (R02472, EC 1.1.1.169). Catalysed by 2-dehydropantoate 2-reductase: LCC91_00450.
4) New starting compound: L-Aspartate => beta-Alanine. L-Aspartate <=> beta-Alanine + CO2 (R00489, EC 4.1.1.11). Catalysed by aspartate 1-decarboxylase: LCC91_11850.
5) (R)-Pantoate + beta-Alanine => Pantothenate. ATP + (R)-Pantoate + beta-Alanine <=> AMP + Diphosphate + Pantothenate (R02473, EC 6.3.2.1). Catalysed by pantoate--beta-alanine ligase: panC (LCC91_07175).

Reaction sequence 2:
1) Pantothenate => D-4'-Phosphopantothenate. ATP + Pantothenate <=> ADP + D-4'-Phosphopantothenate (R03018, EC 2.7.1.33). Catalysed by type III pantothenate kinase: LCC91_10490.
2) D-4'-Phosphopantothenate => (R)-4'-Phosphopantothenoyl-L-cysteine. CTP + D-4'-Phosphopantothenate + L-Cysteine <=> CMP + Diphosphate + (R)-4'-Phosphopantothenoyl-L-cysteine (R04231, EC 6.3.2.5). Catalysed by phosphopantothenoylcysteine decarboxylase / phosphopantothenate---cysteine ligase: coaBC (LCC91_06780).
3) (R)-4'-Phosphopantothenoyl-L-cysteine => Pantetheine 4'-phosphate. (R)-4'-Phosphopantothenoyl-L-cysteine <=> Pantetheine 4'-phosphate + CO2 (R03269, EC 4.1.1.36). Catalysed by phosphopantothenoylcysteine decarboxylase / phosphopantothenate---cysteine ligase: coaBC.
4) Pantetheine 4'-phosphate <=> Dephospho-CoA. ATP + Pantetheine 4'-phosphate <=> Diphosphate + Dephospho-CoA (R03035, EC 2.7.7.3). Catalysed by pantetheine-phosphate adenylyltransferase: coaD (LCC91_01650).
5) Dephospho-CoA => CoA. ATP + Dephospho-CoA <=> ADP + CoA (R00130, EC 2.7.1.24). Catalysed by dephospho-CoA kinase: coaE (LCC91_07995).

Further reactions:
  CoA + Apo-[acyl-carrier protein] => Acyl-carrier protein + Adenosine 3',5'-bisphosphate. CoA + Apo-[acyl-carrier protein] <=> Adenosine 3',5'-bisphosphate + Acyl-carrier protein (R01625, EC 2.7.8.7). Catalysed by holo-[acyl-carrier protein] synthase: acpS (LCC91_09765).
  Pyruvate => (S)-2-Acetolactate. (S)-2-Acetolactate + CO2 <=> 2 Pyruvate (R00226, EC 2.2.1.6). Catalysed by acetolactate synthase I/II/III large subunit: LCC91_04295; acetolactate synthase I/III small subunit: ilvN (LCC91_04300).
  (S)-2-Acetolactate => (R)-2,3-Dihydroxy-3-methylbutanoate. (R)-2,3-Dihydroxy-3-methylbutanoate + NADP+ <=> (S)-2-Acetolactate + NADPH + H+ (R04439, EC 1.1.1.86). Catalysed by ketol-acid reductoisomerase: ilvC (LCC91_04305).
  (R)-2,3-Dihydroxy-3-methylbutanoate => 3-Methyl-2-oxobutanoic acid. (R)-2,3-Dihydroxy-3-methylbutanoate <=> 3-Methyl-2-oxobutanoic acid + H2O (R04441, EC 4.2.1.9). Catalysed by dihydroxy-acid dehydratase: ilvD (LCC91_09105).
  Pantetheine => Pantetheine 4'-phosphate. ATP + Pantetheine <=> ADP + Pantetheine 4'-phosphate (R02971, EC 2.7.1.33). Catalysed by type III pantothenate kinase: LCC91_10490.
  N-((R)-Pantothenoyl)-L-cysteine => (R)-4'-Phosphopantothenoyl-L-cysteine. ATP + N-((R)-Pantothenoyl)-L-cysteine <=> ADP + (R)-4'-Phosphopantothenoyl-L-cysteine (R04391, EC 2.7.1.33). Catalysed by type III pantothenate kinase: LCC91_10490.

Compounds on the reference map, across all species:
CoA; Pyruvate; L-Aspartate; Adenosine 3',5'-bisphosphate; L-Cysteine; beta-Alanine; Uracil; 3-Methyl-2-oxobutanoic acid; L-Valine; Acyl-carrier protein; 5,6-Dihydrouracil; (R)-Pantoate; Spermine; Pantetheine; Pantothenate; Dephospho-CoA; 2-Dehydropantoate; (R)-4-Dehydropantoate; (R)-3,3-Dimethylmalate; Pantetheine 4'-phosphate; 3-Ureidopropionate; D-4'-Phosphopantothenate; Apo-[acyl-carrier protein]; N-((R)-Pantothenoyl)-L-cysteine; (R)-2,3-Dihydroxy-3-methylbutanoate; (R)-4'-Phosphopantothenoyl-L-cysteine; 3-Aminopropanal; Pantothenol; (S)-2-Acetolactate; (R)-4-Phosphopantoate

The pathway described above: Pantothenate and CoA biosynthesis - Tepidimonas taiwanensis
KEGG pathway ttw00770
Class: Metabolism > Metabolism of cofactors and vitamins

Modules complete in this genome:
  Valine/isoleucine biosynthesis, pyruvate => valine / 2-oxobutanoate => isoleucine (M00019)
  Pantothenate biosynthesis, valine/L-aspartate => pantothenate (M00119)
  Coenzyme A biosynthesis, pantothenate => CoA (M00120)

Related pathways:
  Glycolysis / Gluconeogenesis; Pyrimidine metabolism; Alanine, aspartate and glutamate metabolism; Cysteine and methionine metabolism; Arginine and proline metabolism; beta-Alanine metabolism; Propanoate metabolism
